Pinene, camphor and geraniol degradation - Natrarchaeobaculum aegyptiacum
KEGG pathway naj00907
Organism: Natrarchaeobaculum aegyptiacum (Prokaryotes > Archaea > Methanobacteriota > Natrarchaeobaculum)
Derived from the reference map by orthology, which does not show that the pathway is active here.
Class: Metabolism > Metabolism of terpenoids and polyketides

[Reactions]
* 7-Methyl-3-oxo-6-octenoyl-CoA => 5-Methylhex-4-enoyl-CoA. 7-Methyl-3-oxo-6-octenoyl-CoA + CoA <=> 5-Methylhex-4-enoyl-CoA + Acetyl-CoA (R08091, EC 2.3.1.16). Catalysed by acetyl-CoA acyltransferase: B1756_09100, B1756_12805, B1756_13610, B1756_14160.
* 5-Methyl-3-oxo-4-hexenoyl-CoA => 3-Methylcrotonyl-CoA. 5-Methyl-3-oxo-4-hexenoyl-CoA + CoA <=> 3-Methylcrotonyl-CoA + Acetyl-CoA (R08095, EC 2.3.1.16). Catalysed by acetyl-CoA acyltransferase: B1756_09100, B1756_12805, B1756_13610, B1756_14160.
* Links (R)-(+)-Citronellal and Citronellate. (R)-(+)-Citronellal + NAD+ + H2O <=> Citronellate + NADH + H+ (R08087, EC 1.2.1.-). Catalysed by citronellol/citronellal dehydrogenase: B1756_00940.
* Links (S)-(-)-Citronellal and Citronellate. (S)-(-)-Citronellal + NAD+ + H2O <=> Citronellate + NADH + H+ (R08096, EC 1.2.1.-). Catalysed by citronellol/citronellal dehydrogenase: B1756_00940.
* Links beta-Citronellol and (R)-(+)-Citronellal. beta-Citronellol + NAD+ <=> (R)-(+)-Citronellal + NADH + H+ (R10125, EC 1.1.1.-). Catalysed by citronellol/citronellal dehydrogenase: B1756_00940.
* Links (-)-Citronellol and (S)-(-)-Citronellal. (-)-Citronellol + NAD+ <=> (S)-(-)-Citronellal + NADH + H+ (R10126, EC 1.1.1.-). Catalysed by citronellol/citronellal dehydrogenase: B1756_00940.
